Purine nucleoside salvage in Halogeometricum borinquense DSM 11551

Class: Purine metabolism. Proteins placed by automatic annotation (unreviewed entries).

Member: purine-nucleoside phosphorylase (EC 2.4.2.1). Genes: Hbor_25270 (E4NSI8)
  a purine D-ribonucleoside + phosphate = a purine nucleobase + alpha-D-ribose 1-phosphate [RHEA:19805]
